Glycerolipid metabolism in Anser brachyrhynchus

Class: Lipid metabolism. Proteins placed by automatic annotation (unreviewed entries).

Member: diacylglycerol kinase (ATP) (EC 2.7.1.107). Genes: ENSABRG00000002696.1 (A0A8B9BDU8), DGKD (A0A8B9BE87), DGKH (A0A8B9BGX3), DGKQ (A0A8B9BPP2)
  a 1,2-diacyl-sn-glycerol + ATP = a 1,2-diacyl-sn-glycero-3-phosphate + ADP + H(+) [RHEA:10272]
  1,2-di-(9Z-octadecenoyl)-sn-glycerol + ATP = 1,2-di-(9Z-octadecenoyl)-sn-glycero-3-phosphate + ADP + H(+) [RHEA:40327]
Member: diacylglycerol kinase (ATP) (EC 2.7.1.107). Genes: DGKI (A0A8B9BE07)
  a 1,2-diacyl-sn-glycerol + ATP = a 1,2-diacyl-sn-glycero-3-phosphate + ADP + H(+) [RHEA:10272]
  1,2-di-(9Z-octadecenoyl)-sn-glycerol + ATP = 1,2-di-(9Z-octadecenoyl)-sn-glycero-3-phosphate + ADP + H(+) [RHEA:40327]
  1-octadecanoyl-2-(5Z,8Z,11Z,14Z-eicosatetraenoyl)-sn-glycerol + ATP = 1-octadecanoyl-2-(5Z,8Z,11Z,14Z-eicosatetraenoyl)-sn-glycero-3-phosphate + ADP + H(+) [RHEA:40323]
Member: diacylglycerol kinase (ATP) (EC 2.7.1.107). Genes: DGKB (A0A8B9C0S9), DGKG (A0A8B9CJ17)
  a 1,2-diacyl-sn-glycerol + ATP = a 1,2-diacyl-sn-glycero-3-phosphate + ADP + H(+) [RHEA:10272]
  1,2-di-(9Z-octadecenoyl)-sn-glycerol + ATP = 1,2-di-(9Z-octadecenoyl)-sn-glycero-3-phosphate + ADP + H(+) [RHEA:40327]
  1-octadecanoyl-2-(5Z,8Z,11Z,14Z-eicosatetraenoyl)-sn-glycerol + ATP = 1-octadecanoyl-2-(5Z,8Z,11Z,14Z-eicosatetraenoyl)-sn-glycero-3-phosphate + ADP + H(+) [RHEA:40323]
  1,2-didecanoyl-sn-glycerol + ATP = 1,2-didecanoyl-sn-glycero-3-phosphate + ADP + H(+) [RHEA:43428]
Member: diacylglycerol kinase (ATP) (EC 2.7.1.107); alkylglycerol kinase (EC 2.7.1.93). Genes: DGKZ (A0A8B9CFJ8)
  a 1,2-diacyl-sn-glycerol + ATP = a 1,2-diacyl-sn-glycero-3-phosphate + ADP + H(+) [RHEA:10272]
  1,2-di-(9Z-octadecenoyl)-sn-glycerol + ATP = 1,2-di-(9Z-octadecenoyl)-sn-glycero-3-phosphate + ADP + H(+) [RHEA:40327]
  1-octadecanoyl-2-(5Z,8Z,11Z,14Z-eicosatetraenoyl)-sn-glycerol + ATP = 1-octadecanoyl-2-(5Z,8Z,11Z,14Z-eicosatetraenoyl)-sn-glycero-3-phosphate + ADP + H(+) [RHEA:40323]
  1,2-didecanoyl-sn-glycerol + ATP = 1,2-didecanoyl-sn-glycero-3-phosphate + ADP + H(+) [RHEA:43428]
  a 1-O-alkyl-sn-glycerol + ATP = a 1-O-alkyl-sn-glycero-3-phosphate + ADP + H(+) [RHEA:16937]
  1-O-hexadecyl-sn-glycerol + ATP = 1-O-hexadecyl-sn-glycero-3-phosphate + ADP + H(+) [RHEA:41672]
  1-O-alkyl-2-acyl-sn-glycerol + ATP = 1-O-alkyl-2-acyl-sn-glycero-3-phosphate + ADP + H(+) [RHEA:44072]
  1-O-hexadecyl-2-acetyl-sn-glycerol + ATP = 1-O-hexadecyl-2-acetyl-sn-glycero-3-phosphate + ADP + H(+) [RHEA:41676]
  1-O-hexadecyl-2-(5Z,8Z,11Z,14Z-eicosatetraenoyl)-sn-glycerol + ATP = 1-O-hexadecyl-2-(5Z,8Z,11Z,14Z-eicosatetraenoyl)-sn-glycero-3-phosphate + ADP + H(+) [RHEA:40403]
  1-hexadecanoyl-2-(9Z-octadecenoyl)-sn-glycerol + ATP = 1-hexadecanoyl-2-(9Z-octadecenoyl)-sn-glycero-3-phosphate + ADP + H(+) [RHEA:43416]
  1-O-hexadecyl-2-(9Z-octadecenoyl)-sn-glycerol + ATP = 1-O-hexadecyl-2-(9Z-octadecenoyl)-sn-glycero-3-phosphate + ADP + H(+) [RHEA:40407]
  1-hexadecanoyl-2-(5Z,8Z,11Z,14Z-eicosatetraenoyl)-sn-glycerol + ATP = 1-hexadecanoyl-2-(5Z,8Z,11Z,14Z-eicosatetraenoyl)-sn-glycero-3-phosphate + ADP + H(+) [RHEA:40335]
  1,2-di-(5Z,8Z,11Z,14Z)-eicosatetraenoyl-sn-glycerol + ATP = 1,2-di-(5Z,8Z,11Z,14Z)-eicosatetraenoyl-sn-glycero-3-phosphate + ADP + H(+) [RHEA:40351]
  1-eicosanoyl-2-(5Z,8Z,11Z,14Z)-eicosatetraenoyl-sn-glycerol + ATP = 1-eicosanoyl-2-(5Z,8Z,11Z,14Z)-eicosatetraenoyl-sn-glycero-3-phosphate + ADP + H(+) [RHEA:40331]
  1-octadecanoyl-2-(4Z,7Z,10Z,13Z,16Z,19Z-docosahexaenoyl)-sn-glycerol + ATP = 1-octadecanoyl-2-(4Z,7Z,10Z,13Z,16Z,19Z-docosahexaenoyl)-sn-glycero-3-phosphate + ADP + H(+) [RHEA:40359]
  1-octadecanoyl-2-(9Z-octadecenoyl)-sn-glycerol + ATP = 1-octadecanoyl-2-(9Z-octadecenoyl)-sn-glycero-3-phosphate + ADP + H(+) [RHEA:43424]
  1,2-ditetradecanoyl-sn-glycerol + ATP = 1,2-ditetradecanoyl-sn-glycero-3-phosphate + ADP + H(+) [RHEA:43444]
  1-(9Z-octadecenoyl)-2-hexadecanoyl-sn-glycerol + ATP = 1-(9Z)-octadecenoyl-2-hexadecanoyl-sn-glycero-3-phosphate + ADP + H(+) [RHEA:43420]
Member: diacylglycerol kinase (ATP) (EC 2.7.1.107); alkylglycerol kinase (EC 2.7.1.93). Genes: DGKZ (A0A8B9CDK9)
  a 1,2-diacyl-sn-glycerol + ATP = a 1,2-diacyl-sn-glycero-3-phosphate + ADP + H(+) [RHEA:10272]
  1,2-di-(9Z-octadecenoyl)-sn-glycerol + ATP = 1,2-di-(9Z-octadecenoyl)-sn-glycero-3-phosphate + ADP + H(+) [RHEA:40327]
  1-octadecanoyl-2-(5Z,8Z,11Z,14Z-eicosatetraenoyl)-sn-glycerol + ATP = 1-octadecanoyl-2-(5Z,8Z,11Z,14Z-eicosatetraenoyl)-sn-glycero-3-phosphate + ADP + H(+) [RHEA:40323]
  1,2-didecanoyl-sn-glycerol + ATP = 1,2-didecanoyl-sn-glycero-3-phosphate + ADP + H(+) [RHEA:43428]
  a 1-O-alkyl-sn-glycerol + ATP = a 1-O-alkyl-sn-glycero-3-phosphate + ADP + H(+) [RHEA:16937]
  1-O-alkyl-2-acyl-sn-glycerol + ATP = 1-O-alkyl-2-acyl-sn-glycero-3-phosphate + ADP + H(+) [RHEA:44072]
  1-O-hexadecyl-sn-glycerol + ATP = 1-O-hexadecyl-sn-glycero-3-phosphate + ADP + H(+) [RHEA:41672]
  1-O-hexadecyl-2-acetyl-sn-glycerol + ATP = 1-O-hexadecyl-2-acetyl-sn-glycero-3-phosphate + ADP + H(+) [RHEA:41676]
  1-O-hexadecyl-2-(5Z,8Z,11Z,14Z-eicosatetraenoyl)-sn-glycerol + ATP = 1-O-hexadecyl-2-(5Z,8Z,11Z,14Z-eicosatetraenoyl)-sn-glycero-3-phosphate + ADP + H(+) [RHEA:40403]
  1-hexadecanoyl-2-(9Z-octadecenoyl)-sn-glycerol + ATP = 1-hexadecanoyl-2-(9Z-octadecenoyl)-sn-glycero-3-phosphate + ADP + H(+) [RHEA:43416]
  1-O-hexadecyl-2-(9Z-octadecenoyl)-sn-glycerol + ATP = 1-O-hexadecyl-2-(9Z-octadecenoyl)-sn-glycero-3-phosphate + ADP + H(+) [RHEA:40407]
  1-hexadecanoyl-2-(5Z,8Z,11Z,14Z-eicosatetraenoyl)-sn-glycerol + ATP = 1-hexadecanoyl-2-(5Z,8Z,11Z,14Z-eicosatetraenoyl)-sn-glycero-3-phosphate + ADP + H(+) [RHEA:40335]
  1,2-di-(5Z,8Z,11Z,14Z)-eicosatetraenoyl-sn-glycerol + ATP = 1,2-di-(5Z,8Z,11Z,14Z)-eicosatetraenoyl-sn-glycero-3-phosphate + ADP + H(+) [RHEA:40351]
  1-eicosanoyl-2-(5Z,8Z,11Z,14Z)-eicosatetraenoyl-sn-glycerol + ATP = 1-eicosanoyl-2-(5Z,8Z,11Z,14Z)-eicosatetraenoyl-sn-glycero-3-phosphate + ADP + H(+) [RHEA:40331]
  1-octadecanoyl-2-(9Z-octadecenoyl)-sn-glycerol + ATP = 1-octadecanoyl-2-(9Z-octadecenoyl)-sn-glycero-3-phosphate + ADP + H(+) [RHEA:43424]
  1,2-ditetradecanoyl-sn-glycerol + ATP = 1,2-ditetradecanoyl-sn-glycero-3-phosphate + ADP + H(+) [RHEA:43444]
  1-(9Z-octadecenoyl)-2-hexadecanoyl-sn-glycerol + ATP = 1-(9Z)-octadecenoyl-2-hexadecanoyl-sn-glycero-3-phosphate + ADP + H(+) [RHEA:43420]
  1-octadecanoyl-2-(4Z,7Z,10Z,13Z,16Z,19Z-docosahexaenoyl)-sn-glycerol + ATP = 1-octadecanoyl-2-(4Z,7Z,10Z,13Z,16Z,19Z-docosahexaenoyl)-sn-glycero-3-phosphate + ADP + H(+) [RHEA:40359]
Member: diacylglycerol kinase (ATP) (EC 2.7.1.107); alkylglycerol kinase (EC 2.7.1.93). Genes: DGKZ (A0A8B9CG87)
  a 1,2-diacyl-sn-glycerol + ATP = a 1,2-diacyl-sn-glycero-3-phosphate + ADP + H(+) [RHEA:10272]
  1,2-di-(9Z-octadecenoyl)-sn-glycerol + ATP = 1,2-di-(9Z-octadecenoyl)-sn-glycero-3-phosphate + ADP + H(+) [RHEA:40327]
  1-octadecanoyl-2-(5Z,8Z,11Z,14Z-eicosatetraenoyl)-sn-glycerol + ATP = 1-octadecanoyl-2-(5Z,8Z,11Z,14Z-eicosatetraenoyl)-sn-glycero-3-phosphate + ADP + H(+) [RHEA:40323]
  1,2-didecanoyl-sn-glycerol + ATP = 1,2-didecanoyl-sn-glycero-3-phosphate + ADP + H(+) [RHEA:43428]
  1-O-alkyl-2-acyl-sn-glycerol + ATP = 1-O-alkyl-2-acyl-sn-glycero-3-phosphate + ADP + H(+) [RHEA:44072]
  1-O-hexadecyl-sn-glycerol + ATP = 1-O-hexadecyl-sn-glycero-3-phosphate + ADP + H(+) [RHEA:41672]
  a 1-O-alkyl-sn-glycerol + ATP = a 1-O-alkyl-sn-glycero-3-phosphate + ADP + H(+) [RHEA:16937]
  1-O-hexadecyl-2-acetyl-sn-glycerol + ATP = 1-O-hexadecyl-2-acetyl-sn-glycero-3-phosphate + ADP + H(+) [RHEA:41676]
  1-O-hexadecyl-2-(9Z-octadecenoyl)-sn-glycerol + ATP = 1-O-hexadecyl-2-(9Z-octadecenoyl)-sn-glycero-3-phosphate + ADP + H(+) [RHEA:40407]
  1-O-hexadecyl-2-(5Z,8Z,11Z,14Z-eicosatetraenoyl)-sn-glycerol + ATP = 1-O-hexadecyl-2-(5Z,8Z,11Z,14Z-eicosatetraenoyl)-sn-glycero-3-phosphate + ADP + H(+) [RHEA:40403]
  1-hexadecanoyl-2-(9Z-octadecenoyl)-sn-glycerol + ATP = 1-hexadecanoyl-2-(9Z-octadecenoyl)-sn-glycero-3-phosphate + ADP + H(+) [RHEA:43416]
  1,2-di-(5Z,8Z,11Z,14Z)-eicosatetraenoyl-sn-glycerol + ATP = 1,2-di-(5Z,8Z,11Z,14Z)-eicosatetraenoyl-sn-glycero-3-phosphate + ADP + H(+) [RHEA:40351]
  1-eicosanoyl-2-(5Z,8Z,11Z,14Z)-eicosatetraenoyl-sn-glycerol + ATP = 1-eicosanoyl-2-(5Z,8Z,11Z,14Z)-eicosatetraenoyl-sn-glycero-3-phosphate + ADP + H(+) [RHEA:40331]
  1-hexadecanoyl-2-(5Z,8Z,11Z,14Z-eicosatetraenoyl)-sn-glycerol + ATP = 1-hexadecanoyl-2-(5Z,8Z,11Z,14Z-eicosatetraenoyl)-sn-glycero-3-phosphate + ADP + H(+) [RHEA:40335]
  1,2-ditetradecanoyl-sn-glycerol + ATP = 1,2-ditetradecanoyl-sn-glycero-3-phosphate + ADP + H(+) [RHEA:43444]
  1-(9Z-octadecenoyl)-2-hexadecanoyl-sn-glycerol + ATP = 1-(9Z)-octadecenoyl-2-hexadecanoyl-sn-glycero-3-phosphate + ADP + H(+) [RHEA:43420]
  1-octadecanoyl-2-(9Z-octadecenoyl)-sn-glycerol + ATP = 1-octadecanoyl-2-(9Z-octadecenoyl)-sn-glycero-3-phosphate + ADP + H(+) [RHEA:43424]
  1-octadecanoyl-2-(4Z,7Z,10Z,13Z,16Z,19Z-docosahexaenoyl)-sn-glycerol + ATP = 1-octadecanoyl-2-(4Z,7Z,10Z,13Z,16Z,19Z-docosahexaenoyl)-sn-glycero-3-phosphate + ADP + H(+) [RHEA:40359]
Member: diacylglycerol kinase (ATP) (EC 2.7.1.107). Genes: DGKE (A0A8B9C4N7)
  a 1,2-diacyl-sn-glycerol + ATP = a 1,2-diacyl-sn-glycero-3-phosphate + ADP + H(+) [RHEA:10272]
  1,2-di-(9Z-octadecenoyl)-sn-glycerol + ATP = 1,2-di-(9Z-octadecenoyl)-sn-glycero-3-phosphate + ADP + H(+) [RHEA:40327]
  1-octadecanoyl-2-(9Z,12Z)-octadecadienoyl-sn-glycerol + ATP = 1-octadecanoyl-2-(9Z,12Z-octadecadienoyl)-sn-glycero-3-phosphate + ADP + H(+) [RHEA:40339]
  1,2-di-(5Z,8Z,11Z,14Z)-eicosatetraenoyl-sn-glycerol + ATP = 1,2-di-(5Z,8Z,11Z,14Z)-eicosatetraenoyl-sn-glycero-3-phosphate + ADP + H(+) [RHEA:40351]
  1-eicosanoyl-2-(5Z,8Z,11Z,14Z)-eicosatetraenoyl-sn-glycerol + ATP = 1-eicosanoyl-2-(5Z,8Z,11Z,14Z)-eicosatetraenoyl-sn-glycero-3-phosphate + ADP + H(+) [RHEA:40331]
  1-hexadecanoyl-2-(5Z,8Z,11Z,14Z-eicosatetraenoyl)-sn-glycerol + ATP = 1-hexadecanoyl-2-(5Z,8Z,11Z,14Z-eicosatetraenoyl)-sn-glycero-3-phosphate + ADP + H(+) [RHEA:40335]
  1,2-di-(9Z,12Z-octadecadienoyl)-sn-glycerol + ATP = 1,2-di-(9Z,12Z-octadecadienoyl)-sn-glycero-3-phosphate + ADP + H(+) [RHEA:40355]
Member: diacylglycerol kinase (ATP) (EC 2.7.1.107); acylglycerol kinase (EC 2.7.1.94); ceramide kinase (EC 2.7.1.138). Genes: AGK (A0A8B9BGE3)
  a 1,2-diacyl-sn-glycerol + ATP = a 1,2-diacyl-sn-glycero-3-phosphate + ADP + H(+) [RHEA:10272]
  1,2-di-(9Z-octadecenoyl)-sn-glycerol + ATP = 1,2-di-(9Z-octadecenoyl)-sn-glycero-3-phosphate + ADP + H(+) [RHEA:40327]
  1-(9Z-octadecenoyl)-sn-glycerol + ATP = 1-(9Z-octadecenoyl)-sn-glycero-3-phosphate + ADP + H(+) [RHEA:41079]
  1-hexadecanoyl-sn-glycerol + ATP = 1-hexadecanoyl-sn-glycero-3-phosphate + ADP + H(+) [RHEA:43308]
  N-(hexanoyl)sphing-4-enine + ATP = N-hexanoylsphing-4-enine 1-phosphate + ADP + H(+) [RHEA:43312]
  2-(5Z,8Z,11Z,14Z-eicosatetraenoyl)-glycerol + ATP = 2-(5Z,8Z,11Z,14Z-eicosatetraenoyl)-sn-glycero-3-phosphate + ADP + H(+) [RHEA:43316]
  a 2-acylglycerol + ATP = a 2-acyl-sn-glycerol 3-phosphate + ADP + H(+) [RHEA:39847]
  a monoacylglycerol + ATP = a monoacyl-sn-glycero-3-phosphate + ADP + H(+) [RHEA:19293]
  an N-acylsphing-4-enine + ATP = an N-acylsphing-4-enine 1-phosphate + ADP + H(+) [RHEA:17929]
  a 1-acyl-sn-glycerol + ATP = a 1-acyl-sn-glycero-3-phosphate + ADP + H(+) [RHEA:33747]
  1-(5Z,8Z,11Z,14Z-eicosatetraenoyl)-sn-glycerol + ATP = 1-(5Z,8Z,11Z,14Z-eicosatetraenoyl)-sn-glycero-3-phosphate + ADP + H(+) [RHEA:43328]
Member: diacylglycerol kinase (ATP) (EC 2.7.1.107). Genes: DGKH (A0A8B9BGQ6)
  1,2-di-(9Z-octadecenoyl)-sn-glycerol + ATP = 1,2-di-(9Z-octadecenoyl)-sn-glycero-3-phosphate + ADP + H(+) [RHEA:40327]
  a 1,2-diacyl-sn-glycerol + ATP = a 1,2-diacyl-sn-glycero-3-phosphate + ADP + H(+) [RHEA:10272]
Member: diacylglycerol kinase (ATP) (EC 2.7.1.107). Genes: DGKI (A0A8B9BFJ3)
  1,2-di-(9Z-octadecenoyl)-sn-glycerol + ATP = 1,2-di-(9Z-octadecenoyl)-sn-glycero-3-phosphate + ADP + H(+) [RHEA:40327]
  a 1,2-diacyl-sn-glycerol + ATP = a 1,2-diacyl-sn-glycero-3-phosphate + ADP + H(+) [RHEA:10272]
  1-octadecanoyl-2-(5Z,8Z,11Z,14Z-eicosatetraenoyl)-sn-glycerol + ATP = 1-octadecanoyl-2-(5Z,8Z,11Z,14Z-eicosatetraenoyl)-sn-glycero-3-phosphate + ADP + H(+) [RHEA:40323]
Member: diacylglycerol kinase (ATP) (EC 2.7.1.107). Genes: DGKB (A0A8B9C0G8), DGKG (A0A8B9CIR3)
  1,2-di-(9Z-octadecenoyl)-sn-glycerol + ATP = 1,2-di-(9Z-octadecenoyl)-sn-glycero-3-phosphate + ADP + H(+) [RHEA:40327]
  a 1,2-diacyl-sn-glycerol + ATP = a 1,2-diacyl-sn-glycero-3-phosphate + ADP + H(+) [RHEA:10272]
  1-octadecanoyl-2-(5Z,8Z,11Z,14Z-eicosatetraenoyl)-sn-glycerol + ATP = 1-octadecanoyl-2-(5Z,8Z,11Z,14Z-eicosatetraenoyl)-sn-glycero-3-phosphate + ADP + H(+) [RHEA:40323]
  1,2-didecanoyl-sn-glycerol + ATP = 1,2-didecanoyl-sn-glycero-3-phosphate + ADP + H(+) [RHEA:43428]
Member: diacylglycerol kinase (ATP) (EC 2.7.1.107); alkylglycerol kinase (EC 2.7.1.93). Genes: DGKZ (A0A8B9I935)
  1,2-di-(9Z-octadecenoyl)-sn-glycerol + ATP = 1,2-di-(9Z-octadecenoyl)-sn-glycero-3-phosphate + ADP + H(+) [RHEA:40327]
  a 1,2-diacyl-sn-glycerol + ATP = a 1,2-diacyl-sn-glycero-3-phosphate + ADP + H(+) [RHEA:10272]
  1-octadecanoyl-2-(5Z,8Z,11Z,14Z-eicosatetraenoyl)-sn-glycerol + ATP = 1-octadecanoyl-2-(5Z,8Z,11Z,14Z-eicosatetraenoyl)-sn-glycero-3-phosphate + ADP + H(+) [RHEA:40323]
  1,2-didecanoyl-sn-glycerol + ATP = 1,2-didecanoyl-sn-glycero-3-phosphate + ADP + H(+) [RHEA:43428]
  1-O-hexadecyl-2-acetyl-sn-glycerol + ATP = 1-O-hexadecyl-2-acetyl-sn-glycero-3-phosphate + ADP + H(+) [RHEA:41676]
  a 1-O-alkyl-sn-glycerol + ATP = a 1-O-alkyl-sn-glycero-3-phosphate + ADP + H(+) [RHEA:16937]
  1-O-hexadecyl-sn-glycerol + ATP = 1-O-hexadecyl-sn-glycero-3-phosphate + ADP + H(+) [RHEA:41672]
  1-O-alkyl-2-acyl-sn-glycerol + ATP = 1-O-alkyl-2-acyl-sn-glycero-3-phosphate + ADP + H(+) [RHEA:44072]
  1-O-hexadecyl-2-(9Z-octadecenoyl)-sn-glycerol + ATP = 1-O-hexadecyl-2-(9Z-octadecenoyl)-sn-glycero-3-phosphate + ADP + H(+) [RHEA:40407]
  1-O-hexadecyl-2-(5Z,8Z,11Z,14Z-eicosatetraenoyl)-sn-glycerol + ATP = 1-O-hexadecyl-2-(5Z,8Z,11Z,14Z-eicosatetraenoyl)-sn-glycero-3-phosphate + ADP + H(+) [RHEA:40403]
  1-hexadecanoyl-2-(9Z-octadecenoyl)-sn-glycerol + ATP = 1-hexadecanoyl-2-(9Z-octadecenoyl)-sn-glycero-3-phosphate + ADP + H(+) [RHEA:43416]
  1,2-di-(5Z,8Z,11Z,14Z)-eicosatetraenoyl-sn-glycerol + ATP = 1,2-di-(5Z,8Z,11Z,14Z)-eicosatetraenoyl-sn-glycero-3-phosphate + ADP + H(+) [RHEA:40351]
  1-hexadecanoyl-2-(5Z,8Z,11Z,14Z-eicosatetraenoyl)-sn-glycerol + ATP = 1-hexadecanoyl-2-(5Z,8Z,11Z,14Z-eicosatetraenoyl)-sn-glycero-3-phosphate + ADP + H(+) [RHEA:40335]
  1-eicosanoyl-2-(5Z,8Z,11Z,14Z)-eicosatetraenoyl-sn-glycerol + ATP = 1-eicosanoyl-2-(5Z,8Z,11Z,14Z)-eicosatetraenoyl-sn-glycero-3-phosphate + ADP + H(+) [RHEA:40331]
  1,2-ditetradecanoyl-sn-glycerol + ATP = 1,2-ditetradecanoyl-sn-glycero-3-phosphate + ADP + H(+) [RHEA:43444]
  1-(9Z-octadecenoyl)-2-hexadecanoyl-sn-glycerol + ATP = 1-(9Z)-octadecenoyl-2-hexadecanoyl-sn-glycero-3-phosphate + ADP + H(+) [RHEA:43420]
  1-octadecanoyl-2-(9Z-octadecenoyl)-sn-glycerol + ATP = 1-octadecanoyl-2-(9Z-octadecenoyl)-sn-glycero-3-phosphate + ADP + H(+) [RHEA:43424]
  1-octadecanoyl-2-(4Z,7Z,10Z,13Z,16Z,19Z-docosahexaenoyl)-sn-glycerol + ATP = 1-octadecanoyl-2-(4Z,7Z,10Z,13Z,16Z,19Z-docosahexaenoyl)-sn-glycero-3-phosphate + ADP + H(+) [RHEA:40359]
Member: diacylglycerol kinase (ATP) (EC 2.7.1.107); alkylglycerol kinase (EC 2.7.1.93). Genes: DGKZ (A0A8B9CFG0)
  1,2-di-(9Z-octadecenoyl)-sn-glycerol + ATP = 1,2-di-(9Z-octadecenoyl)-sn-glycero-3-phosphate + ADP + H(+) [RHEA:40327]
  a 1,2-diacyl-sn-glycerol + ATP = a 1,2-diacyl-sn-glycero-3-phosphate + ADP + H(+) [RHEA:10272]
  1-octadecanoyl-2-(5Z,8Z,11Z,14Z-eicosatetraenoyl)-sn-glycerol + ATP = 1-octadecanoyl-2-(5Z,8Z,11Z,14Z-eicosatetraenoyl)-sn-glycero-3-phosphate + ADP + H(+) [RHEA:40323]
  1,2-didecanoyl-sn-glycerol + ATP = 1,2-didecanoyl-sn-glycero-3-phosphate + ADP + H(+) [RHEA:43428]
  1-O-alkyl-2-acyl-sn-glycerol + ATP = 1-O-alkyl-2-acyl-sn-glycero-3-phosphate + ADP + H(+) [RHEA:44072]
  a 1-O-alkyl-sn-glycerol + ATP = a 1-O-alkyl-sn-glycero-3-phosphate + ADP + H(+) [RHEA:16937]
  1-O-hexadecyl-2-acetyl-sn-glycerol + ATP = 1-O-hexadecyl-2-acetyl-sn-glycero-3-phosphate + ADP + H(+) [RHEA:41676]
  1-O-hexadecyl-sn-glycerol + ATP = 1-O-hexadecyl-sn-glycero-3-phosphate + ADP + H(+) [RHEA:41672]
  1-O-hexadecyl-2-(5Z,8Z,11Z,14Z-eicosatetraenoyl)-sn-glycerol + ATP = 1-O-hexadecyl-2-(5Z,8Z,11Z,14Z-eicosatetraenoyl)-sn-glycero-3-phosphate + ADP + H(+) [RHEA:40403]
  1-hexadecanoyl-2-(9Z-octadecenoyl)-sn-glycerol + ATP = 1-hexadecanoyl-2-(9Z-octadecenoyl)-sn-glycero-3-phosphate + ADP + H(+) [RHEA:43416]
  1-O-hexadecyl-2-(9Z-octadecenoyl)-sn-glycerol + ATP = 1-O-hexadecyl-2-(9Z-octadecenoyl)-sn-glycero-3-phosphate + ADP + H(+) [RHEA:40407]
  1-hexadecanoyl-2-(5Z,8Z,11Z,14Z-eicosatetraenoyl)-sn-glycerol + ATP = 1-hexadecanoyl-2-(5Z,8Z,11Z,14Z-eicosatetraenoyl)-sn-glycero-3-phosphate + ADP + H(+) [RHEA:40335]
  1,2-di-(5Z,8Z,11Z,14Z)-eicosatetraenoyl-sn-glycerol + ATP = 1,2-di-(5Z,8Z,11Z,14Z)-eicosatetraenoyl-sn-glycero-3-phosphate + ADP + H(+) [RHEA:40351]
  1-eicosanoyl-2-(5Z,8Z,11Z,14Z)-eicosatetraenoyl-sn-glycerol + ATP = 1-eicosanoyl-2-(5Z,8Z,11Z,14Z)-eicosatetraenoyl-sn-glycero-3-phosphate + ADP + H(+) [RHEA:40331]
  1-octadecanoyl-2-(9Z-octadecenoyl)-sn-glycerol + ATP = 1-octadecanoyl-2-(9Z-octadecenoyl)-sn-glycero-3-phosphate + ADP + H(+) [RHEA:43424]
  1-(9Z-octadecenoyl)-2-hexadecanoyl-sn-glycerol + ATP = 1-(9Z)-octadecenoyl-2-hexadecanoyl-sn-glycero-3-phosphate + ADP + H(+) [RHEA:43420]
  1,2-ditetradecanoyl-sn-glycerol + ATP = 1,2-ditetradecanoyl-sn-glycero-3-phosphate + ADP + H(+) [RHEA:43444]
  1-octadecanoyl-2-(4Z,7Z,10Z,13Z,16Z,19Z-docosahexaenoyl)-sn-glycerol + ATP = 1-octadecanoyl-2-(4Z,7Z,10Z,13Z,16Z,19Z-docosahexaenoyl)-sn-glycero-3-phosphate + ADP + H(+) [RHEA:40359]
Member: diacylglycerol kinase (ATP) (EC 2.7.1.107). Genes: DGKE (A0A8B9C4K4)
  1,2-di-(9Z-octadecenoyl)-sn-glycerol + ATP = 1,2-di-(9Z-octadecenoyl)-sn-glycero-3-phosphate + ADP + H(+) [RHEA:40327]
  a 1,2-diacyl-sn-glycerol + ATP = a 1,2-diacyl-sn-glycero-3-phosphate + ADP + H(+) [RHEA:10272]
  1-octadecanoyl-2-(9Z,12Z)-octadecadienoyl-sn-glycerol + ATP = 1-octadecanoyl-2-(9Z,12Z-octadecadienoyl)-sn-glycero-3-phosphate + ADP + H(+) [RHEA:40339]
  1-eicosanoyl-2-(5Z,8Z,11Z,14Z)-eicosatetraenoyl-sn-glycerol + ATP = 1-eicosanoyl-2-(5Z,8Z,11Z,14Z)-eicosatetraenoyl-sn-glycero-3-phosphate + ADP + H(+) [RHEA:40331]
  1-hexadecanoyl-2-(5Z,8Z,11Z,14Z-eicosatetraenoyl)-sn-glycerol + ATP = 1-hexadecanoyl-2-(5Z,8Z,11Z,14Z-eicosatetraenoyl)-sn-glycero-3-phosphate + ADP + H(+) [RHEA:40335]
  1,2-di-(5Z,8Z,11Z,14Z)-eicosatetraenoyl-sn-glycerol + ATP = 1,2-di-(5Z,8Z,11Z,14Z)-eicosatetraenoyl-sn-glycero-3-phosphate + ADP + H(+) [RHEA:40351]
  1,2-di-(9Z,12Z-octadecadienoyl)-sn-glycerol + ATP = 1,2-di-(9Z,12Z-octadecadienoyl)-sn-glycero-3-phosphate + ADP + H(+) [RHEA:40355]
